Organism: Lupinus albus
Source: MapMan bin assignment (PLAZA 5.0)

Genes assigned to this bin (5):
Lalb_Chr02g0148101, Lalb_Chr18g0045791, Lalb_Chr06g0167721, Lalb_Chr21g0310571, Lalb_Chr15g0077401

MapMan bin: Protein homeostasis > ubiquitin-proteasome system > ubiquitin-fold protein conjugation > ubiquitin conjugation (ubiquitylation) > ubiquitin-ligase E3 activities > RING-domain E3 ligase activities > RING-H2-class ligase activities > ubiquitin protein ligase (RFI2)
Identifier: 19.2.2.1.4.3.3.6
Parent bin: Protein homeostasis > ubiquitin-proteasome system > ubiquitin-fold protein conjugation > ubiquitin conjugation (ubiquitylation) > ubiquitin-ligase E3 activities > RING-domain E3 ligase activities > RING-H2-class ligase activities
